Pathway: Folate transport and metabolism - Canis lupus familiaris (dog)
KEGG pathway cfa04981
Organism: Canis lupus familiaris (dog) (Eukaryotes > Animals > Mammals > Carnivora)
Projected from a reference pathway through KEGG orthologs, so not all of it need apply to this organism.
Class: Organismal Systems > Digestive system

[Genes]
* DHFR (479165): dihydrofolate reductase isoform X1 [K00287; EC 1.5.1.3]
* 609048: dihydrofolate reductase [K00287; EC 1.5.1.3]
* MTHFD1 (480352): C-1-tetrahydrofolate synthase, cytoplasmic isoform X2 [K00288; EC 1.5.1.5, 3.5.4.9, 6.3.4.3]
* BHMT (479171): betaine--homocysteine S-methyltransferase 1 isoform X2 [K00544; EC 2.1.1.5]
* BHMT2 (488934): S-methylmethionine--homocysteine S-methyltransferase BHMT2 isoform X2 [K00547; EC 2.1.1.10]
* MTR (479190): methionine synthase isoform X2 [K00548; EC 2.1.1.13]
* TYMS (607417): thymidylate synthase [K00560; EC 2.1.1.45]
* SHMT1 (489536): serine hydroxymethyltransferase, cytosolic isoform X5 [K00600; EC 2.1.2.1]
* SHMT2 (607458): serine hydroxymethyltransferase, mitochondrial isoform X2 [K00600; EC 2.1.2.1]
* FPGS (100855785): folylpolyglutamate synthase, mitochondrial isoform X9 [K01930; EC 6.3.2.17]
* MTHFS (610157): 5-formyltetrahydrofolate cyclo-ligase isoform X3 [K01934; EC 6.3.3.2]
* SLCO1B2 (403519): solute carrier organic anion transporter family member 1B3 [K05043]
* ABCC1 (403453): multidrug resistance-associated protein 1 [K05665; EC 7.6.2.3]
* ABCC2 (403632): canalicular multispecific organic anion transporter 1 [K05666]
* ABCC3 (491084): canalicular multispecific organic anion transporter 2 isoform X1 [K05667]
* ABCC5 (478648): multidrug resistance-associated protein 5 [K05668]
* ABCC4 (485523): multidrug resistance-associated protein 4 [K05673]
* ABCG2 (478472): broad substrate specificity ATP-binding cassette transporter ABCG2 isoform X1 [K05681]
* SLC22A6 (476050): solute carrier family 22 member 6 isoform X2 [K08203]
* SLC22A8 (476049): solute carrier family 22 member 8 isoform X1 [K08205]
* 100684665: LOW QUALITY PROTEIN: folate receptor alpha-like isoform X3 [K13649]
* 476816: folate receptor beta isoform X2 [K13649]
* 609612: folate receptor alpha [K13649]
* 609621: folate receptor gamma-like isoform X5 [K13649]
* SLCO2B1 (485192): solute carrier organic anion transporter family member 2B1 isoform X1 [K14352]
* FOLH1B (476775): glutamate carboxypeptidase 2 [K14592; EC 3.4.17.21]
* SLC19A1 (491606): reduced folate transporter isoform X5 [K14609]
* SLC46A1 (491166): proton-coupled folate transporter [K14613]
* MTHFR (478230): methylenetetrahydrofolate reductase isoform X1 [K25004; EC 1.5.1.53]
